choline biosynthesis I

Organism: Physcomitrella patens
Source: MossCyc enzyme list, placed on PMN pathways by enzyme name (computationally predicted pathway/genome database)

Reactions in order:
1. H+ + L-serine => ethanolamine + CO2 (EC 4.1.1; RXN-5641)
   no enzyme is linked to this step in the database
2. ethanolamine + ATP => H+ + O-phosphoethanolamine + ADP (EC 2.7.1.82; ETHANOLAMINE-KINASE-RXN)
   enzyme: ethanolamine kinase, encoded by Pp3c23_13990, Pp3c25_8670, Pp3c24_1830, Pp3c16_7450
3. S-adenosyl-L-methionine + O-phosphoethanolamine => H+ + S-adenosyl-L-homocysteine + N-methylethanolamine phosphate (EC 2.1.1.103; 2.1.1.103-RXN)
   enzyme: phosphoethanolamine N-methyltransferase, encoded by Pp3c13_3410, Pp3c4_11050, Pp3c4_24470, Pp3c13_10900
4. S-adenosyl-L-methionine + N-methylethanolamine phosphate => H+ + N-dimethylethanolamine phosphate + S-adenosyl-L-homocysteine (EC 2.1.1.103; RXN-5642)
   no enzyme is linked to this step in the database
5. S-adenosyl-L-methionine + N-dimethylethanolamine phosphate => H+ + phosphocholine + S-adenosyl-L-homocysteine (EC 2.1.1.103; RXN-5643)
   no enzyme is linked to this step in the database
6. phosphocholine + H2O => choline + phosphate (EC 3.1.3.75; RXN-5647; location: periplasm (sensu Gram-negative Bacteria))
   no enzyme is linked to this step in the database

Genes (8): Pp3c23_13990, Pp3c25_8670, Pp3c24_1830, Pp3c16_7450, Pp3c13_3410, Pp3c4_11050, Pp3c4_24470, Pp3c13_10900

Identifier: PWY-3385
Pathway class: Choline Biosynthesis
Part of: superpathway of choline biosynthesis
Linked pathways: phosphocholine -> choline biosynthesis III; choline -> glycine betaine biosynthesis III (plants)
Evidence in the reference record: computational
References: PMID 7748903

Summary (from the reference record of this pathway):
General information: Choline is a fundamental metabolite in plants because of its contribution to the synthesis of the membrane phospholipid phosphatidylcholine, which accounts for 40 to 60% of lipids in non-plastid plant membranes [PMID 12215503]. Choline is also a precursor for the formation of glycine betaine (glycine betaine biosynthesis III (plants)) in certain plants such as spinach, where this osmoprotectant is accumulated and confers also tolerance to salinity, drought, and other environmental stresses. In addition choline has been recognized as an essential nutrient for humans [PMID 11481443]. The choline biosynthetic pathway enables plants to decouple choline synthesis from lipid metabolism (Kennedy pathway - diacylglycerol and triacylglycerol biosynthesis) and provides them with the metabolic flexibility to adapt to environmental conditions where large and variable amounts of choline are beneficial for survival [PMID 11461929]. Pathway information: The first step in choline biosynthesis is the direct decarboxylation of serine to ethanolamine [PMID 11461929], which is catalyzed by a serine decarboxylase unique to plants [PMID 14634155]. Ethanolamine is widely recognized as the entrance compound to choline biosynthesis. The synthesis of choline from ethanolamine may take place at three parallel pathways, where three consecutive N-methylation steps are carried out either on free bases, phospho-bases, or phosphatidyl-bases [PMID 11481443]. Although choline biosynthesis accommodates different pathways in plants, most of them share the enzymatic step forming phosphoethanolamine. The N-methylation, catalyzed by the phosphoethanolamine N-methyltransferase (PEAMT), is considered to be the committing step exerting a major control over flux throughout the pathway. It has been demonstrated that the PEAMT of spinach catalyzes all three N-methylations necessary to yield phosphocholine. The confirmed intermediates of this pathway have been determined as monomethyl- and dimethylphosphoethanolamine [PMID 10799484]. However, Weretilnyk and coworkers [PMID 12228655] argued that the N-methylation of those three steps may be exercised by two different enzymes as they found a different behavior of the enzyme(s) in response to different light settings. The pathway displayed (methylation pathway) represents the main biosynthetic route as found in the chenopods family. The N-methylation may also occur species-specific on the free-base level or the phosphatidyl-base level as shown for soybean, castor bean and barley. Consequently, it has been assumed that the reactions embedded in the nucleotide and methylation pathways may be two characteristics of one overall phosphoaminoalcohol pathway for the formation of phosphatidylcholine in plants. The further metabolic fate of phosphocholine is also species-specific. Phosphocholine can either be directly dephosphorylated to release choline as observed in spinach [PMID 12232019] or incorporated into phosphatidylcholine with the subsequent release of choline, as in tobacco [PMID 10806254]. It has also been suggested that the hydrolization of sinapine yielding sinapic acid and cholin (sinapate ester biosynthesis) may contribute to the content of free choline in plants. The biosynthesis of choline appears to be regulated by a feedback response of phosphocholine inhibiting its own synthesis by decreasing N-methyltransferase (PEAMT) activities involved in the pathway [PMID 10799484]. Pre-growth of carrot and soybean suspension cells as well as Lemna paucicostata in choline enriched culture medium caused a significant decrease of methylated derivatives of phosphoethanolamine. In contrast, the activity of PEAMT was considerably increased when plants were exposed to salt stress [PMID 10799484] [PMID 12232019], which is consistent with the high demand for choline as osmoprotectant precursor in such plants.
